Tetrahydrofolate interconversion in Enterococcus faecium

Class: One-carbon metabolism. Proteins placed by automatic annotation (unreviewed entries).

Member: glycine hydroxymethyltransferase (EC 2.1.2.1). Genes: glyA (B1P95_02920, A0A133CK16)
  (6R)-5,10-methylene-5,6,7,8-tetrahydrofolate + glycine + H2O = (6S)-5,6,7,8-tetrahydrofolate + L-serine [RHEA:15481]
